IMP biosynthesis via salvage pathway in Labilibaculum manganireducens

Class: Purine metabolism. Proteins placed by automatic annotation (unreviewed entries).

Sub-pathway: IMP from hypoxanthine
Step 1 of 1: hypoxanthine phosphoribosyltransferase (EC 2.4.2.8). Genes: BZG01_01385 (A0A2N3IFC8)
  GMP + diphosphate = guanine + 5-phospho-alpha-D-ribose 1-diphosphate [RHEA:25424]
  IMP + diphosphate = hypoxanthine + 5-phospho-alpha-D-ribose 1-diphosphate [RHEA:17973]
